Thiamine metabolism - Bordetella trematum
KEGG pathway btrm00730
Organism: Bordetella trematum (Prokaryotes > Bacteria > Betaproteobacteria > Bordetella)
Derived from the reference map by orthology, which does not show that the pathway is active here.
Only part of this genome's gene assignments is listed here.
Class: Metabolism > Metabolism of cofactors and vitamins

Thiamine biosynthesis, prokaryotes, AIR (+ DXP/tyrosine) => TMP/TPP (module M00127, partly present)
(1) Sulfur-carrier protein => Adenylyl-[sulfur-carrier protein]. Reaction R07459.
(2) Adenylyl-[sulfur-carrier protein] => Thiocarboxy-[sulfur-carrier protein]. Reaction R07461.
(3) New starting compound: L-Tyrosine => Iminoglycine. Reaction R10246.
(4) 1-Deoxy-D-xylulose 5-phosphate + Iminoglycine + Thiocarboxy-[sulfur-carrier protein] => 2-[(2R,5Z)-2-Carboxy-4-methylthiazol-5(2H)-ylidene]ethyl phosphate. 1-Deoxy-D-xylulose 5-phosphate + Iminoglycine + Thiocarboxy-[sulfur-carrier protein] <=> 2-[(2R,5Z)-2-Carboxy-4-methylthiazol-5(2H)-ylidene]ethyl phosphate + Sulfur-carrier protein + 2 H2O (R10247, EC 2.8.1.10). Catalysed by thiazole synthase: thiG (SAMEA390648700818).
(5) 2-[(2R,5Z)-2-Carboxy-4-methylthiazol-5(2H)-ylidene]ethyl phosphate => 2-(2-Carboxy-4-methylthiazol-5-yl)ethyl phosphate. Reaction R09977.
(6) New starting compound: Aminoimidazole ribotide => 4-Amino-2-methyl-5-(phosphooxymethyl)pyrimidine. Aminoimidazole ribotide + S-Adenosyl-L-methionine <=> 4-Amino-2-methyl-5-(phosphooxymethyl)pyrimidine + 5'-Deoxyadenosine + L-Methionine + Formate + CO (R03472, EC 4.1.99.17). Catalysed by phosphomethylpyrimidine synthase: thiC (SAMEA390648701489).
(7) 4-Amino-2-methyl-5-(phosphooxymethyl)pyrimidine => 4-Amino-5-hydroxymethyl-2-methylpyrimidine diphosphate. ATP + 4-Amino-2-methyl-5-(phosphooxymethyl)pyrimidine <=> ADP + 4-Amino-5-hydroxymethyl-2-methylpyrimidine diphosphate (R04509, EC 2.7.4.7). Catalysed by hydroxymethylpyrimidine/phosphomethylpyrimidine kinase: thiD_1 (SAMEA390648700744), thiD_2 (SAMEA390648700819), thiD_3 (SAMEA390648702972).
(8) 4-Amino-5-hydroxymethyl-2-methylpyrimidine diphosphate + 2-(2-Carboxy-4-methylthiazol-5-yl)ethyl phosphate => Thiamin monophosphate. 4-Amino-5-hydroxymethyl-2-methylpyrimidine diphosphate + 2-(2-Carboxy-4-methylthiazol-5-yl)ethyl phosphate <=> Thiamin monophosphate + Diphosphate + CO2 (R10712, EC 2.5.1.3). Catalysed by thiamine-phosphate pyrophosphorylase: thiE_1 (SAMEA390648700745).
(9) Thiamin monophosphate => Thiamin diphosphate. ATP + Thiamin monophosphate <=> ADP + Thiamin diphosphate (R00617, EC 2.7.4.16). Catalysed by thiamine-monophosphate kinase: thiL (SAMEA390648701871).

Thiamine salvage pathway, HMP/HET => TMP (module M00899, partly present)
(1) 5-(2-Hydroxyethyl)-4-methylthiazole => 4-Methyl-5-(2-phosphooxyethyl)thiazole. Reaction R04448.
(2) New starting compound: 4-Amino-5-hydroxymethyl-2-methylpyrimidine => 4-Amino-2-methyl-5-(phosphooxymethyl)pyrimidine. ATP + 4-Amino-5-hydroxymethyl-2-methylpyrimidine <=> ADP + 4-Amino-2-methyl-5-(phosphooxymethyl)pyrimidine (R03471, EC 2.7.1.49). Catalysed by hydroxymethylpyrimidine/phosphomethylpyrimidine kinase: thiD_1, thiD_2, thiD_3.
(3) 4-Amino-2-methyl-5-(phosphooxymethyl)pyrimidine => 4-Amino-5-hydroxymethyl-2-methylpyrimidine diphosphate. Reaction R04509 (thiD_1, thiD_2, thiD_3), as in step 7 of module M00127.
(4) 4-Amino-5-hydroxymethyl-2-methylpyrimidine diphosphate + 4-Methyl-5-(2-phosphooxyethyl)thiazole => Thiamin monophosphate. 4-Amino-5-hydroxymethyl-2-methylpyrimidine diphosphate + 4-Methyl-5-(2-phosphooxyethyl)thiazole <=> Diphosphate + Thiamin monophosphate (R03223, EC 2.5.1.3). Catalysed by thiamine-phosphate pyrophosphorylase: thiE_1.

Further reactions
  Thiamin monophosphate => Thiamine. Thiamin monophosphate + H2O <=> Thiamine + Orthophosphate (R02135, EC 3.1.3.100). Catalysed by ribosome biogenesis GTPase / thiamine phosphate phosphatase: engC (SAMEA390648703824).
  Thiamin diphosphate => Thiamin monophosphate. Thiamin diphosphate + H2O <=> Thiamin monophosphate + Orthophosphate (R00615, EC 3.6.1.-). Catalysed by ribosome biogenesis GTPase / thiamine phosphate phosphatase: engC.
  Thiamin diphosphate => Thiamin triphosphate. Thiamin diphosphate + ADP <=> Thiamin triphosphate + AMP (R11319, EC 2.7.4.3). Catalysed by adenylate kinase: adk (SAMEA390648703643).
  D-Glyceraldehyde 3-phosphate + Pyruvate => 1-Deoxy-D-xylulose 5-phosphate. Pyruvate + D-Glyceraldehyde 3-phosphate <=> 1-Deoxy-D-xylulose 5-phosphate + CO2 (R05636, EC 2.2.1.7). Catalysed by 1-deoxy-D-xylulose-5-phosphate synthase: dxs (SAMEA390648703736).
  [Enzyme]-cysteine + L-Cysteine => [Enzyme]-S-sulfanylcysteine. [Enzyme]-cysteine + L-Cysteine <=> [Enzyme]-S-sulfanylcysteine + L-Alanine (R07460, EC 2.8.1.7). Catalysed by cysteine desulfurase: iscS (SAMEA390648702798).
